Thiamine metabolism - Sinorhizobium chiapasense
KEGG pathway schp00730
Organism: Sinorhizobium chiapasense (Prokaryotes > Bacteria > Alphaproteobacteria > Sinorhizobium)
The steps and any description are KEGG's general ones. This genome's genes are matched to them by orthology.
Class: Metabolism > Metabolism of cofactors and vitamins

[Thiamine biosynthesis, prokaryotes, AIR (+ DXP/glycine) => TMP/TPP (module M00895, partly present)]
(1) Sulfur-carrier protein => Adenylyl-[sulfur-carrier protein]. Reaction R07459. No gene is listed for this step.
(2) Adenylyl-[sulfur-carrier protein] => Thiocarboxy-[sulfur-carrier protein]. Reaction R07461. No gene is listed for this step.
(3) New starting compound: Glycine => Iminoglycine. Glycine + Oxygen <=> Iminoglycine + Hydrogen peroxide (R07463, EC 1.4.3.19). Catalysed by glycine oxidase: RB548_13815, thiO (RB548_25105).
(4) 1-Deoxy-D-xylulose 5-phosphate + Iminoglycine + Thiocarboxy-[sulfur-carrier protein] => 2-[(2R,5Z)-2-Carboxy-4-methylthiazol-5(2H)-ylidene]ethyl phosphate. 1-Deoxy-D-xylulose 5-phosphate + Iminoglycine + Thiocarboxy-[sulfur-carrier protein] <=> 2-[(2R,5Z)-2-Carboxy-4-methylthiazol-5(2H)-ylidene]ethyl phosphate + Sulfur-carrier protein + 2 H2O (R10247, EC 2.8.1.10). Catalysed by thiazole synthase: RB548_25095.
(5) 2-[(2R,5Z)-2-Carboxy-4-methylthiazol-5(2H)-ylidene]ethyl phosphate => 2-(2-Carboxy-4-methylthiazol-5-yl)ethyl phosphate. Reaction R09977. No gene is listed for this step.
(6) New starting compound: Aminoimidazole ribotide => 4-Amino-2-methyl-5-(phosphooxymethyl)pyrimidine. Aminoimidazole ribotide + S-Adenosyl-L-methionine <=> 4-Amino-2-methyl-5-(phosphooxymethyl)pyrimidine + 5'-Deoxyadenosine + L-Methionine + Formate + CO (R03472, EC 4.1.99.17). Catalysed by phosphomethylpyrimidine synthase: thiC (RB548_25110).
(7) 4-Amino-2-methyl-5-(phosphooxymethyl)pyrimidine => 4-Amino-5-hydroxymethyl-2-methylpyrimidine diphosphate. ATP + 4-Amino-2-methyl-5-(phosphooxymethyl)pyrimidine <=> ADP + 4-Amino-5-hydroxymethyl-2-methylpyrimidine diphosphate (R04509, EC 2.7.4.7). Catalysed by hydroxymethylpyrimidine/phosphomethylpyrimidine kinase: thiD (RB548_27355).
(8) 4-Amino-5-hydroxymethyl-2-methylpyrimidine diphosphate + 2-(2-Carboxy-4-methylthiazol-5-yl)ethyl phosphate => Thiamin monophosphate. 4-Amino-5-hydroxymethyl-2-methylpyrimidine diphosphate + 2-(2-Carboxy-4-methylthiazol-5-yl)ethyl phosphate <=> Thiamin monophosphate + Diphosphate + CO2 (R10712, EC 2.5.1.3). Catalysed by thiamine-phosphate pyrophosphorylase: RB548_15605, RB548_25090.
(9) Thiamin monophosphate => Thiamin diphosphate. Reaction R00617. No gene is listed for this step.

[Thiamine salvage pathway, HMP/HET => TMP (module M00899, partly present)]
(1) 5-(2-Hydroxyethyl)-4-methylthiazole => 4-Methyl-5-(2-phosphooxyethyl)thiazole. Reaction R04448. No gene is listed for this step.
(2) New starting compound: 4-Amino-5-hydroxymethyl-2-methylpyrimidine => 4-Amino-2-methyl-5-(phosphooxymethyl)pyrimidine. ATP + 4-Amino-5-hydroxymethyl-2-methylpyrimidine <=> ADP + 4-Amino-2-methyl-5-(phosphooxymethyl)pyrimidine (R03471, EC 2.7.1.49). Catalysed by hydroxymethylpyrimidine/phosphomethylpyrimidine kinase: thiD.
(3) 4-Amino-2-methyl-5-(phosphooxymethyl)pyrimidine => 4-Amino-5-hydroxymethyl-2-methylpyrimidine diphosphate. Reaction R04509 (thiD), as in step 7 of module M00895.
(4) 4-Amino-5-hydroxymethyl-2-methylpyrimidine diphosphate + 4-Methyl-5-(2-phosphooxyethyl)thiazole => Thiamin monophosphate. 4-Amino-5-hydroxymethyl-2-methylpyrimidine diphosphate + 4-Methyl-5-(2-phosphooxyethyl)thiazole <=> Diphosphate + Thiamin monophosphate (R03223, EC 2.5.1.3). Catalysed by thiamine-phosphate pyrophosphorylase: RB548_15605, RB548_25090.

[Further reactions]
Thiamine => Thiamin diphosphate. ATP + Thiamine <=> AMP + Thiamin diphosphate (R00619, EC 2.7.6.2). Catalysed by thiamine pyrophosphokinase: RB548_18010.
Thiamin diphosphate => Thiamin triphosphate. Thiamin diphosphate + ADP <=> Thiamin triphosphate + AMP (R11319, EC 2.7.4.3). Catalysed by adenylate kinase: RB548_06065.
D-Glyceraldehyde 3-phosphate + Pyruvate => 1-Deoxy-D-xylulose 5-phosphate. Pyruvate + D-Glyceraldehyde 3-phosphate <=> 1-Deoxy-D-xylulose 5-phosphate + CO2 (R05636, EC 2.2.1.7). Catalysed by 1-deoxy-D-xylulose-5-phosphate synthase: dxs (RB548_03085).
[Enzyme]-cysteine + L-Cysteine => [Enzyme]-S-sulfanylcysteine. [Enzyme]-cysteine + L-Cysteine <=> [Enzyme]-S-sulfanylcysteine + L-Alanine (R07460, EC 2.8.1.7). Catalysed by cysteine desulfurase: RB548_07915, nifS (RB548_23110), nifS (RB548_24470).
